Glyoxylate and dicarboxylate metabolism in Clostridium disporicum 2789STDY5608827
Subsystem of AGORA2 Clostridium disporicum 2789STDY5608827, a genome-scale metabolic model of Clostridium disporicum 2789STDY5608827, version 2.01. It holds 6 reactions and 7 genes.

1. Formate Dehydrogenase, EC 1.2.1.2
   Formate + NAD+ => CO2 + NADH  (cytosol)
   Genes: ARA36_RS07175

2. Glyoxylate Oxidase
   glyoxylate + H2O + NAD+ => 2 H+ + NADH + oxalate(2-)  (cytosol)
   Genes: ARA36_RS08820

3. Phosphoglycolate Phosphatase, EC 3.1.3.18
   2-phosphonatoglycolate(3-) + H2O => glycolate + phosphate  (cytosol)
   Genes: ARA36_RS04265 or ARA36_RS14120

4. L(+)-tartrate dehydratase, EC 4.2.1.32
   L-tartrate => H2O + Oxaloacetate  (cytosol)
   Genes: ARA36_RS12400 or ARA36_RS12395

5. tartronate semialdehyde reductase irreversible
   2-Hydroxy-3-oxopropanoate + H+ + NADH => D-glycerate + NAD+  (cytosol)
   Genes: ARA36_RS03265

6. tartronate semialdehyde reductase, NADP, EC 1.1.1.60
   2-Hydroxy-3-oxopropanoate + H+ + NADPH <=> D-glycerate + NADP+  (cytosol)
   Genes: ARA36_RS03265